Nitrotoluene degradation in Arcobacter thermotolerans D2610
Subsystem of 1032071.3 (emmamglass/PATHGENN), a genome-scale metabolic model of Arcobacter thermotolerans D2610. It holds 3 reactions and 1 gene.
The model file names no subsystems; reactions are grouped by the subsystem or pathway that their identifiers have in BiGG, VMH, KEGG or MetaCyc, so a group may be only a fragment of its pathway.
Identifiers like mrs:Murru_2698 are KEGG genes, often of other species, which seem to stand in for this genome's matching genes.

1. rxn07804, EC 1.-.-.-
   Trinitrotoluene + 2 NADPH + 2 H+ <-> 4-Hydroxylamino-2,6-dinitrotoluene + H2O + 2 NADP  (cytosol)
   Genes: mrs:Murru_2698

2. rxn07807, EC 1.-.-.-
   2 NADH + 2 H+ + Trinitrotoluene <-> H2O + 2 NAD + 4-Hydroxylamino-2,6-dinitrotoluene  (cytosol)
   Genes: mrs:Murru_2698

3. rxn07832, EC 1.-.-.-
   2 NADH + 2 H+ + Trinitrotoluene <-> 2-Hydroxylamino-4,6-dinitrotoluene + H2O + 2 NAD  (cytosol)
   Genes: mrs:Murru_2698